# Viral life cycle - HIV-1 - Maribellus comscasis
KEGG pathway mcos03250
Organism: Maribellus comscasis (Prokaryotes > Bacteria > Bacteroidota > Maribellus)
The steps and any description are KEGG's general ones. This genome's genes are matched to them by orthology.
Class: Genetic Information Processing > Information processing in viruses

Genes
- GM418_10755: peptidylprolyl isomerase [K03767; EC 5.2.1.8]
- GM418_12730: peptidylprolyl isomerase [K03767; EC 5.2.1.8]
